FMN biosynthesis in Agrobacterium tumefaciens str. B6

Class: Cofactor biosynthesis. Proteins placed by automatic annotation (unreviewed entries).

Sub-pathway: FMN from riboflavin (ATP route)
Step 1 of 1: riboflavin kinase (EC 2.7.1.26); FAD synthase (EC 2.7.7.2). Genes: ribF (AGR4A_Cc50015, A0A822V386)
  riboflavin + ATP = FMN + ADP + H(+) [RHEA:14357]
  FMN + ATP + H(+) = FAD + diphosphate [RHEA:17237]
